Glycolysis / Gluconeogenesis - Clostridium diolis
KEGG pathway cdy00010
Organism: Clostridium diolis (Prokaryotes > Bacteria > Clostridia > Clostridium)
Projected from a reference pathway through KEGG orthologs, so not all of it need apply to this organism.
Class: Metabolism > Carbohydrate metabolism

Glycolysis is the process of converting glucose into pyruvate and generating small amounts of ATP (energy) and NADH (reducing power). It is a central pathway that produces important precursor metabolites: six-carbon compounds of glucose-6P and fructose-6P and three-carbon compounds of glycerone-P, glyceraldehyde-3P, glycerate-3P, phosphoenolpyruvate, and pyruvate. Acetyl-CoA, another important precursor metabolite, is produced by oxidative decarboxylation of pyruvate. When the enzyme genes of this pathway are examined in completely sequenced genomes, the reaction steps of three-carbon compounds from glycerone-P to pyruvate form a conserved core module, which is found in almost all organisms and which sometimes contains operon structures in bacterial genomes. Gluconeogenesis is a synthesis pathway of glucose from noncarbohydrate precursors. It is essentially a reversal of glycolysis with minor variations of alternative paths.

Glycolysis (Embden-Meyerhof pathway), glucose => pyruvate (module M00001, complete in this genome):
1) alpha-D-Glucose => alpha-D-Glucose 6-phosphate. ATP + alpha-D-Glucose <=> ADP + alpha-D-Glucose 6-phosphate (R01786, EC 2.7.1.2). Catalysed by glucokinase: F3K33_23280, F3K33_17830, F3K33_19445, F3K33_24150, F3K33_25125.
2) alpha-D-Glucose 6-phosphate <=> D-Fructose 6-phosphate (R13199, EC 5.3.1.9). Catalysed by glucose-6-phosphate isomerase: F3K33_01895.
3) D-Fructose 6-phosphate => D-Fructose 1,6-bisphosphate. ATP + D-Fructose 6-phosphate <=> ADP + D-Fructose 1,6-bisphosphate (R00756, EC 2.7.1.11). Catalysed by 6-phosphofructokinase 1: pfkA (F3K33_24895); ATP-dependent phosphofructokinase / diphosphate-dependent phosphofructokinase: F3K33_03350, F3K33_05240.
4) D-Fructose 1,6-bisphosphate <=> Glycerone phosphate + D-Glyceraldehyde 3-phosphate (R01068, EC 4.1.2.13). Catalysed by fructose-bisphosphate aldolase, class I: F3K33_15515; fructose-bisphosphate aldolase, class II: fba (F3K33_09435).
5) Glycerone phosphate <=> D-Glyceraldehyde 3-phosphate. D-Glyceraldehyde 3-phosphate <=> Glycerone phosphate (R01015, EC 5.3.1.1). Catalysed by triosephosphate isomerase (TIM): F3K33_03425.
6) D-Glyceraldehyde 3-phosphate <=> 3-Phospho-D-glyceroyl phosphate. D-Glyceraldehyde 3-phosphate + Orthophosphate + NAD+ <=> 3-Phospho-D-glyceroyl phosphate + NADH + H+ (R01061, EC 1.2.1.12). Catalysed by glyceraldehyde 3-phosphate dehydrogenase (phosphorylating): gap (F3K33_03415).
7) 3-Phospho-D-glyceroyl phosphate <=> 3-Phospho-D-glycerate. ATP + 3-Phospho-D-glycerate <=> ADP + 3-Phospho-D-glyceroyl phosphate (R01512, EC 2.7.2.3). Catalysed by phosphoglycerate kinase: F3K33_03420.
8) 3-Phospho-D-glycerate <=> 2-Phospho-D-glycerate. 2-Phospho-D-glycerate <=> 3-Phospho-D-glycerate (R01518, EC 5.4.2.11, 5.4.2.12). Catalysed by 2,3-bisphosphoglycerate-dependent phosphoglycerate mutase: gpmA (F3K33_08720); 2,3-bisphosphoglycerate-independent phosphoglycerate mutase: F3K33_03430; 2,3-bisphosphoglycerate-dependent phosphoglycerate mutase: F3K33_16065.
9) 2-Phospho-D-glycerate <=> Phosphoenolpyruvate. 2-Phospho-D-glycerate <=> Phosphoenolpyruvate + H2O (R00658, EC 4.2.1.11). Catalysed by enolase 1/2/3: F3K33_03440, F3K33_13750.
10) Phosphoenolpyruvate => Pyruvate. ATP + Pyruvate <=> ADP + Phosphoenolpyruvate (R00200, EC 2.7.1.40). Catalysed by pyruvate kinase: pyk (F3K33_24890), pyk (F3K33_02915), F3K33_07305.

Further reactions:
  D-Fructose 1,6-bisphosphate => D-Fructose 6-phosphate. D-Fructose 1,6-bisphosphate + H2O <=> D-Fructose 6-phosphate + Orthophosphate (R00762, EC 3.1.3.11). Catalysed by fructose-1,6-bisphosphatase III: F3K33_12605, F3K33_23210.
  Pyruvate <=> Acetyl-CoA. 2 Reduced ferredoxin + Acetyl-CoA + CO2 + 2 H+ <=> 2 Oxidized ferredoxin + Pyruvate + CoA (R01196, EC 1.2.7.1, 1.2.7.11). Catalysed by 2-oxoglutarate/2-oxoacid ferredoxin oxidoreductase subunit alpha: F3K33_20685, F3K33_18545; 2-oxoglutarate/2-oxoacid ferredoxin oxidoreductase subunit beta: F3K33_20680, F3K33_18550; pyruvate-ferredoxin/flavodoxin oxidoreductase: nifJ (F3K33_07550), nifJ (F3K33_09190), nifJ (F3K33_22085).
  alpha-D-Glucose <=> beta-D-Glucose (R01602, EC 5.1.3.3). Catalysed by aldose 1-epimerase: F3K33_17840, F3K33_22870.
  beta-D-Glucose => beta-D-Glucose 6-phosphate. ATP + beta-D-Glucose <=> ADP + beta-D-Glucose 6-phosphate (R01600, EC 2.7.1.2). Catalysed by glucokinase: F3K33_23280, F3K33_17830, F3K33_19445, F3K33_24150, F3K33_25125.
  alpha-D-Glucose 6-phosphate <=> beta-D-Glucose 6-phosphate (R02739, EC 5.3.1.9). Catalysed by glucose-6-phosphate isomerase: F3K33_01895.
  alpha-D-Glucose 6-phosphate <=> beta-D-Fructose 6-phosphate (R02740, EC 5.3.1.9). Catalysed by glucose-6-phosphate isomerase: F3K33_01895.
  D-Fructose 6-phosphate <=> D-Fructose 1,6-bisphosphate. Diphosphate + D-Fructose 6-phosphate <=> Orthophosphate + D-Fructose 1,6-bisphosphate (R00764, EC 2.7.1.90). Catalysed by ATP-dependent phosphofructokinase / diphosphate-dependent phosphofructokinase: F3K33_03350, F3K33_05240.
  D-Glyceraldehyde 3-phosphate => 3-Phospho-D-glycerate. D-Glyceraldehyde 3-phosphate + NADP+ + H2O <=> 3-Phospho-D-glycerate + NADPH + H+ (R01058, EC 1.2.1.9). Catalysed by glyceraldehyde-3-phosphate dehydrogenase (NADP+): F3K33_13130.
  Pyruvate <=> Phosphoenolpyruvate. ATP + Pyruvate + Orthophosphate <=> AMP + Phosphoenolpyruvate + Diphosphate (R00206, EC 2.7.9.1). Catalysed by pyruvate, orthophosphate dikinase: F3K33_04620.
  Acetaldehyde <=> Acetate. Acetaldehyde + NAD+ + H2O <=> Acetate + NADH + H+ (R00710, EC 1.2.1.3). Catalysed by aldehyde dehydrogenase (NAD+): F3K33_03985, F3K33_09710.
  (S)-Lactate <=> Pyruvate. (S)-Lactate + NAD+ <=> Pyruvate + NADH + H+ (R00703, EC 1.1.1.27). Catalysed by L-lactate dehydrogenase: F3K33_05320, F3K33_14085, F3K33_20835, F3K33_25200.
  Ethanol <=> Acetaldehyde. Ethanol + NADP+ <=> Acetaldehyde + NADPH + H+ (R00746, EC 1.1.1.2). Catalysed by alcohol dehydrogenase (NADP+): F3K33_18785.
  Ethanol <=> Acetaldehyde. Ethanol + NAD+ <=> Acetaldehyde + NADH + H+ (R00754, EC 1.1.1.1). Catalysed by S-(hydroxymethyl)glutathione dehydrogenase / alcohol dehydrogenase: F3K33_07795; acetaldehyde dehydrogenase / alcohol dehydrogenase: adhE (F3K33_01540).
  D-Glucose 1-phosphate => alpha-D-Glucose. D-Glucose 1-phosphate + H2O <=> alpha-D-Glucose + Orthophosphate (R00947, EC 3.1.3.10). Catalysed by glucose-1-phosphatase: F3K33_22620.
  D-Glucose 1-phosphate <=> alpha-D-Glucose 6-phosphate (R00959, EC 5.4.2.2). Catalysed by phosphoglucomutase: F3K33_05170.
  D-Glucose => alpha-D-Glucose 6-phosphate. Protein N(pi)-phospho-L-histidine + D-Glucose <=> Protein histidine + alpha-D-Glucose 6-phosphate (R02738, EC 2.7.1.199). Catalysed by sugar PTS system EIIA component: F3K33_19260, F3K33_25675, F3K33_23955, F3K33_23170; maltose/glucose PTS system EIICB component: F3K33_25685; glucose PTS system EIICBA or EIICB component: F3K33_04085.
  Salicin => Salicin 6-phosphate. Protein N(pi)-phospho-L-histidine + Salicin <=> Protein histidine + Salicin 6-phosphate (R04394, EC 2.7.1.-). Catalysed by beta-glucoside (arbutin/salicin/cellobiose) PTS system EIICB component: ascF (F3K33_03860); sugar PTS system EIIA component: F3K33_19260, F3K33_25675, F3K33_23955, F3K33_23170.
  Salicin 6-phosphate => beta-D-Glucose 6-phosphate. Salicin 6-phosphate + H2O <=> Salicyl alcohol + beta-D-Glucose 6-phosphate (R05134, EC 3.2.1.86). Catalysed by 6-phospho-beta-glucosidase: F3K33_20650, F3K33_23775, F3K33_13455; 6-phospho-beta-glucosidase: F3K33_19320, F3K33_23275, F3K33_20360, F3K33_16460, F3K33_23635, F3K33_24660, F3K33_23770, F3K33_03820, F3K33_03865, F3K33_11600, ascB (F3K33_11635), F3K33_23130.
  Arbutin => Arbutin 6-phosphate. Protein N(pi)-phospho-L-histidine + Arbutin <=> Protein histidine + Arbutin 6-phosphate (R05132, EC 2.7.1.-). Catalysed by beta-glucoside (arbutin/salicin/cellobiose) PTS system EIICB component: ascF; sugar PTS system EIIA component: F3K33_19260, F3K33_25675, F3K33_23955, F3K33_23170.
  Arbutin 6-phosphate => beta-D-Glucose 6-phosphate. Arbutin 6-phosphate + H2O <=> Hydroquinone + beta-D-Glucose 6-phosphate (R05133, EC 3.2.1.86). Catalysed by 6-phospho-beta-glucosidase: F3K33_20650, F3K33_23775, F3K33_13455; 6-phospho-beta-glucosidase: F3K33_19320, F3K33_23275, F3K33_20360, F3K33_16460, F3K33_23635, F3K33_24660, F3K33_23770, F3K33_03820, F3K33_03865, F3K33_11600, ascB, F3K33_23130.

Compounds on the reference map, across all species:
Pyruvate; Acetyl-CoA; D-Glucose; Acetate; Oxaloacetate; Thiamin diphosphate; Phosphoenolpyruvate; Acetaldehyde; D-Fructose 6-phosphate; D-Glucose 1-phosphate; Glycerone phosphate; D-Glyceraldehyde 3-phosphate; (S)-Lactate; 3-Phospho-D-glycerate; beta-D-Glucose; 3-Phospho-D-glyceroyl phosphate; alpha-D-Glucose; D-Fructose 1,6-bisphosphate; Ethanol; 2-Phospho-D-glycerate; alpha-D-Glucose 6-phosphate; 2,3-Bisphospho-D-glycerate; beta-D-Glucose 6-phosphate; Salicin; 2-(alpha-Hydroxyethyl)thiamine diphosphate; Arbutin; Arbutin 6-phosphate; Salicin 6-phosphate; Enzyme N6-(lipoyl)lysine; Enzyme N6-(dihydrolipoyl)lysine; [Dihydrolipoyllysine-residue acetyltransferase] S-acetyldihydrolipoyllysine

Modules complete in this genome:
  Glycolysis, core module involving three-carbon compounds (M00002)
  Glycolysis (Embden-Meyerhof pathway), glucose => pyruvate (M00001)
  Pyruvate oxidation, pyruvate => acetyl-CoA (M00307)

Related pathways:
  Citrate cycle (TCA cycle); Pentose phosphate pathway; Starch and sucrose metabolism; Pyruvate metabolism; Propanoate metabolism; Carbon fixation by Calvin cycle
